N(7)-methylguanine-tRNA biosynthesis in Campylobacter massiliensis

Class: tRNA modification. Proteins placed by automatic annotation (unreviewed entries).

Member: tRNA (guanine(46)-N(7))-methyltransferase (EC 2.1.1.33). Genes: trmB (H7R39_06575, A0A842J9Z2)
  guanosine(46) in tRNA + S-adenosyl-L-methionine = N(7)-methylguanosine(46) in tRNA + S-adenosyl-L-homocysteine [RHEA:42708]
